One subsystem of EMBL GEMs Haemophilus ducreyi 35000HP, a genome-scale metabolic model of Haemophilus ducreyi 35000HP: 48 reactions and 30 genes.
The model file names no subsystems; reactions are grouped by the subsystem or pathway that their identifiers have in BiGG, VMH, KEGG or MetaCyc, so a group may be only a fragment of its pathway.

1. Enterobacterial common antigen transferase (flippase, cytoplasm to periplasm)
   Undecaprenyl-diphospho N-acetylglucosamine-N-acetylmannosaminuronate-N-acetamido-4,6-dideoxy-D-galactose [cytosol] -> Undecaprenyl-diphospho N-acetylglucosamine-N-acetylmannosaminuronate-N-acetamido-4,6-dideoxy-D-galactose [periplasm]

2. Enterobacterial common antigen polymerase (periplasm)
   2 Undecaprenyl-diphospho N-acetylglucosamine-N-acetylmannosaminuronate-N-acetamido-4,6-dideoxy-D-galactose -> (enterobacterial common antigen)x2 undecaprenyl-diphosphate + H+ + Undecaprenyl diphosphate  (periplasm)

3. Enterobacterial common antigen polymerase (periplasm)
   (enterobacterial common antigen)x2 undecaprenyl-diphosphate + Undecaprenyl-diphospho N-acetylglucosamine-N-acetylmannosaminuronate-N-acetamido-4,6-dideoxy-D-galactose -> (enterobacterial common antigen)x3 undecaprenyl-diphosphate + H+ + Undecaprenyl diphosphate  (periplasm)

4. Enterobacterial common antigen polymerase (periplasm)
   (enterobacterial common antigen)x3 undecaprenyl-diphosphate + Undecaprenyl-diphospho N-acetylglucosamine-N-acetylmannosaminuronate-N-acetamido-4,6-dideoxy-D-galactose -> (enterobacterial common antigen)x4 undecaprenyl-diphosphate + H+ + Undecaprenyl diphosphate  (periplasm)

5. Enterobacterial common antigen (x4) O-antigen ligase (periplasm)
   Core oligosaccharide lipid A + (enterobacterial common antigen)x4 undecaprenyl-diphosphate -> (enterobacterial common antigen)x4 core oligosaccharide lipid A + H+ + Undecaprenyl diphosphate  (periplasm)

6. Enterobacterial common antigen (x4) core oligosaccharide lipid A transport via ABC system (periplasm to extracellular)
   ATP [cytosol] + H2O [cytosol] + (enterobacterial common antigen)x4 core oligosaccharide lipid A [periplasm] -> ADP [cytosol] + H+ [cytosol] + Phosphate [cytosol] + (enterobacterial common antigen)x4 core oligosaccharide lipid A [extracellular space]
   Genes: WP_010944541.1 and WP_010944542.1 and WP_010944570.1 and WP_010944571.1 and WP_010944572.1

7. KDO(2)-lipid IV A transport via ABC system (periplasm to extracellular)
   ATP [cytosol] + H2O [cytosol] + KDO(2)-lipid IV(A) [periplasm] -> ADP [cytosol] + H+ [cytosol] + Phosphate [cytosol] + KDO(2)-lipid IV(A) [extracellular space]
   Genes: WP_010944541.1 and WP_010944542.1 and WP_010944570.1 and WP_010944571.1 and WP_010944572.1

8. 3-deoxy -D-manno-octulosonic -acid 8-phosphate synthase, EC 2.5.1.55
   D-Arabinose 5-phosphate + H2O + Phosphoenolpyruvate -> 3-Deoxy-D-manno-octulosonate 8-phosphate + Phosphate  (cytosol)
   Genes: WP_010944797.1

9. 3-deoxy-manno-octulosonate-8-phosphatase, EC 3.1.3.45
   H2O + 3-Deoxy-D-manno-octulosonate 8-phosphate -> 3-Deoxy-D-manno-2-octulosonate + Phosphate  (cytosol)
   Genes: WP_010944329.1

10. 3-deoxy-manno-octulosonate cytidylyltransferase, EC 2.7.7.38
   CTP + 3-Deoxy-D-manno-2-octulosonate -> CMP-3-deoxy-D-manno-octulosonate + Diphosphate  (cytosol)
   Genes: WP_010944364.1

11. 3-deoxy-D-manno-octulosonic acid transferase, EC 2.4.99.12
   CMP-3-deoxy-D-manno-octulosonate + 2,3,2'3'-Tetrakis(beta-hydroxymyristoyl)-D-glucosaminyl-1,6-beta-D-glucosamine 1,4'-bisphosphate -> CMP + H+ + KDO-lipid IV(A)  (cytosol)
   Genes: WP_041603619.1

12. 3-deoxy-D-manno-octulosonic acid transferase, EC 2.4.99.13
   CMP-3-deoxy-D-manno-octulosonate + KDO-lipid IV(A) -> CMP + H+ + KDO(2)-lipid IV(A)  (cytosol)
   Genes: WP_041603619.1

13. Endotoxin Synthesis (lauroyl transferase), EC 2.3.1.241
   Dodecanoyl-ACP (n-C12:0ACP) + KDO(2)-lipid IV(A) -> Acyl carrier protein + KDO(2)-lipid IV(A) with laurate  (cytosol)
   Genes: WP_010945021.1

14. UDP-N-acetylglucosamine acyltransferase, EC 2.3.1.129
   (R)-3-Hydroxytetradecanoyl-[acyl-carrier protein] + UDP-N-acetyl-D-glucosamine <-> Acyl carrier protein + UDP-3-O-(3-hydroxytetradecanoyl)-N-acetylglucosamine  (cytosol)
   Genes: WP_010945086.1 or (WP_010945086.1 and WP_010945679.1)

15. UDP-3-O-acetylglucosamine deacetylase, EC 3.5.1.108
   H2O + UDP-3-O-(3-hydroxytetradecanoyl)-N-acetylglucosamine -> Acetate + UDP-3-O-(3-hydroxytetradecanoyl)-D-glucosamine  (cytosol)
   Genes: WP_010944765.1

16. UDP-3-O-(3-hydroxymyristoyl)glucosamine acyltransferase, EC 2.3.1.191
   (R)-3-Hydroxytetradecanoyl-[acyl-carrier protein] + UDP-3-O-(3-hydroxytetradecanoyl)-D-glucosamine -> Acyl carrier protein + H+ + UDP-2,3-bis(3-hydroxytetradecanoyl)glucosamine  (cytosol)
   Genes: WP_010945088.1

17. Lipid A disaccaride synthase, EC 2.4.1.182
   2,3-Bis(3-hydroxytetradecanoyl)-beta-D-glucosaminyl 1-phosphate + UDP-2,3-bis(3-hydroxytetradecanoyl)glucosamine -> H+ + Lipid A Disaccharide + UDP  (cytosol)
   Genes: WP_010944787.1

18. Tetraacyldisaccharide 4'kinase, EC 2.7.1.130
   ATP + Lipid A Disaccharide -> ADP + H+ + 2,3,2'3'-Tetrakis(beta-hydroxymyristoyl)-D-glucosaminyl-1,6-beta-D-glucosamine 1,4'-bisphosphate  (cytosol)
   Genes: WP_010944260.1

19. UDP-sugar hydrolase, EC 3.6.1.54
   H2O + UDP-2,3-bis(3-hydroxytetradecanoyl)glucosamine -> 2 H+ + 2,3-Bis(3-hydroxytetradecanoyl)-beta-D-glucosaminyl 1-phosphate + UMP  (cytosol)
   Genes: WP_050711631.1

20. Endotoxin Synthesis (myristoyl transferase), EC 2.3.1.243
   KDO(2)-lipid IV(A) with laurate + Myristoyl-ACP (n-C14:0ACP) -> Acyl carrier protein + KDO(2)-lipid (A)  (cytosol)
   Genes: WP_010944422.1

21. Heptosyltransferase I (LPS core synthesis), EC 2.4
   ADP-L-glycero-D-manno-heptose + KDO(2)-lipid (A) -> ADP + H+ + Heptosyl-kdo2-lipidA  (cytosol)
   Genes: WP_010944460.1

22. Heptosyltransferase II (LPS core synthesis), EC 2
   ADP-L-glycero-D-manno-heptose + Heptosyl-kdo2-lipidA -> ADP + H+ + Heptosyl-heptosyl-kdo2-lipidA  (cytosol)
   Genes: WP_010944460.1 or WP_041603398.1

23. LPS heptose kinase I (LPS core synthesis)
   ATP + Heptosyl-heptosyl-kdo2-lipidA -> ADP + H+ + Phospho-heptosyl-heptosyl-kdo2-lipidA  (cytosol)

24. Heptosyltransferase III (LPS core synthesis)
   ADP-L-glycero-D-manno-heptose + Phospho-heptosyl-heptosyl-kdo2-lipidA -> ADP + H+ + Heptosyl-phospho-heptosyl-heptosyl-kdo2-lipidA  (cytosol)
   Genes: WP_010944460.1

25. LPS heptose kinase II (LPS core synthesis)
   ATP + Heptosyl-phospho-heptosyl-heptosyl-kdo2-lipidA -> ADP + H+ + Phospho-heptosyl-phospho-heptosyl-heptosyl-kdo2-lipidA  (cytosol)

26. 3-deoxy-D-manno-octulosonic acid transferase III (LPS core biosynthesis)
   CMP-3-deoxy-D-manno-octulosonate + Phospho-heptosyl-phospho-heptosyl-heptosyl-kdo2-lipidA -> CMP + H+ + Kdo-phospho-heptosyl-phospho-heptosyl-heptosyl-kdo2-lipidA  (cytosol)

27. Rhamnosyltransferase I (LPS core biosynthesis)
   DTDP-L-rhamnose + Kdo-phospho-heptosyl-phospho-heptosyl-heptosyl-kdo2-lipidA -> DTDP + H+ + Inner core oligosaccharide lipid A (E coli)  (cytosol)

28. Glucosyltransferase I (LPS core synthesis)
   Inner core oligosaccharide lipid A (E coli) + UDPglucose -> Glucosyl-inner core oligosaccharide lipid A + H+ + UDP  (cytosol)

29. Galactosyltransferase I (LPS core synthesis)
   Glucosyl-inner core oligosaccharide lipid A + UDPglucose -> Galactosyl-glucosyl-inner core oligosaccharide lipid A + H+ + UDP  (cytosol)

30. Glucosyltransferase II (LPS core synthesis)
   Galactosyl-glucosyl-inner core oligosaccharide lipid A + UDPglucose -> Glucosyl-galactosyl-glucosyl-inner core oligosaccharide lipid A + H+ + UDP  (cytosol)

31. Glucosyltransferase III (LPS core synthesis)
   Glucosyl-galactosyl-glucosyl-inner core oligosaccharide lipid A + UDPglucose -> Glucosyl-glucosyl-galactosyl-glucosyl-inner core oligosaccharide lipid A + H+ + UDP  (cytosol)
   Genes: WP_010945005.1

32. Heptosyltransferase IV (LPS core synthesis), EC 2.4.1.56
   ADP-L-glycero-D-manno-heptose + Glucosyl-glucosyl-galactosyl-glucosyl-inner core oligosaccharide lipid A -> ADP + Core oligosaccharide lipid A + H+  (cytosol)
   Genes: WP_010945508.1

33. Core oligosaccharide lipid A transport via ABC system (periplasm)
   ATP [cytosol] + Core oligosaccharide lipid A [cytosol] + H2O [cytosol] -> ADP [cytosol] + H+ [cytosol] + Phosphate [cytosol] + Core oligosaccharide lipid A [periplasm]
   Genes: WP_010945439.1

34. Lipid A transport via ABC system (periplasm)
   ATP [cytosol] + H2O [cytosol] + KDO(2)-lipid (A) [cytosol] -> ADP [cytosol] + H+ [cytosol] + Phosphate [cytosol] + KDO(2)-lipid (A) [periplasm]
   Genes: WP_010945439.1

35. Lipid A transport via ABC system (periplasm to extracellular)
   ATP [cytosol] + H2O [cytosol] + KDO(2)-lipid (A) [periplasm] -> ADP [cytosol] + H+ [cytosol] + Phosphate [cytosol] + KDO(2)-lipid (A) [extracellular space]
   Genes: WP_010944541.1 and WP_010944542.1 and WP_010944570.1 and WP_010944571.1 and WP_010944572.1

36. Phosphoethanolamine transferase (c-C16:1)
   KDO(2)-lipid (A) + Phosphatidylethanolamine (dihexadec-9enoyl, n-C16:1) -> 1,2-Diacyl-sn-glycerol (dihexadec-9-enoyl, n-C16:1) + Phosphoethanolamine KDO(2)-lipid (A)  (periplasm)
   Genes: WP_010944793.1

37. Phosphoethanolamine lipid A transport via ABC system (periplasm to extracellular)
   ATP [cytosol] + H2O [cytosol] + Phosphoethanolamine KDO(2)-lipid (A) [periplasm] -> ADP [cytosol] + H+ [cytosol] + Phosphate [cytosol] + Phosphoethanolamine KDO(2)-lipid (A) [extracellular space]
   Genes: WP_010944541.1 and WP_010944542.1 and WP_010944570.1 and WP_010944571.1 and WP_010944572.1

38. Phosphoethanolamine transferase (c-C16:1)
   KDO(2)-lipid (A) + Phosphatidylethanolamine (dioctadec-11-enoyl, n-C18:1) -> 1,2-Diacyl-sn-glycerol (dioctadec-11-enoyl, n-C18:1) + Phosphoethanolamine KDO(2)-lipid (A)  (periplasm)
   Genes: WP_010944793.1

39. Endotoxin Synthesis (palmitoleoyl ACP)
   Cis-hexadec-9-enoyl-[acyl-carrier protein] (n-C16:1) + KDO(2)-lipid IV(A) -> Acyl carrier protein + KDO(2)-lipid IV(A) with palmitoleoyl  (cytosol)

40. Endotoxin Synthesis (myristoyl transferase)
   KDO(2)-lipid IV(A) with palmitoleoyl + Myristoyl-ACP (n-C14:0ACP) -> Acyl carrier protein + Cold adapted KDO(2)-lipid (A)  (cytosol)
   Genes: WP_010944422.1

41. Lipid (cold) A transport via ABC system (periplasm)
   ATP [cytosol] + H2O [cytosol] + Cold adapted KDO(2)-lipid (A) [cytosol] -> ADP [cytosol] + H+ [cytosol] + Phosphate [cytosol] + Cold adapted KDO(2)-lipid (A) [periplasm]
   Genes: WP_010945439.1

42. Cold lipid A transport via ABC system (periplasm to extracellular)
   ATP [cytosol] + H2O [cytosol] + Cold adapted KDO(2)-lipid (A) [periplasm] -> ADP [cytosol] + H+ [cytosol] + Phosphate [cytosol] + Cold adapted KDO(2)-lipid (A) [extracellular space]
   Genes: WP_010944541.1 and WP_010944542.1 and WP_010944570.1 and WP_010944571.1 and WP_010944572.1

43. Sedoheptulose 7-phosphate isomerase, EC 5.3.1.28
   Sedoheptulose 7-phosphate -> D-Glycero-D-manno-heptose 7-phosphate  (cytosol)
   Genes: WP_010944751.1 or WP_010945115.1 or WP_010945242.1

44. D-glycero-D-manno-heptose 7-phosphate kinase
   ATP + D-Glycero-D-manno-heptose 7-phosphate -> ADP + D-Glycero-D-manno-heptose 1,7-bisphosphate + H+  (cytosol)
   Genes: WP_010945082.1

45. D-glycero-D-manno-heptose 1,7-bisphosphate phosphatase
   D-Glycero-D-manno-heptose 1,7-bisphosphate + H2O -> D-Glycero-D-manno-heptose 1-phosphate + Phosphate  (cytosol)
   Genes: WP_010945470.1

46. D-glycero-D-manno-hepose 1-phosphate adenyltransferase, EC 2.7.7.70
   ATP + D-Glycero-D-manno-heptose 1-phosphate + H+ -> ADP-D-glycero-D-manno-heptose + Diphosphate  (cytosol)
   Genes: WP_010945082.1

47. ADP-D-glycero-D-manno-heptose epimerase, EC 5.1.3.20
   ADP-D-glycero-D-manno-heptose -> ADP-L-glycero-D-manno-heptose  (cytosol)
   Genes: WP_010945647.1

48. Undecaprenyl phosphate transport (cytoplasm to periplasm)
   Undecaprenyl phosphate [periplasm] -> Undecaprenyl phosphate [cytosol]

Subsystem: Lipopolysaccharide Biosynthesis / Recycling